L-cysteine biosynthesis in Tetrapisispora phaffii CBS 4417

Class: Amino-acid biosynthesis. Proteins placed by automatic annotation (unreviewed entries).

Sub-pathway: L-cysteine from L-homocysteine and L-serine
Step 1 of 2: cystathionine beta-synthase (EC 4.2.1.22). Genes: TPHA0K01840 (TPHA_0K01840, G8BZI8)
  L-homocysteine + L-serine = L,L-cystathionine + H2O [RHEA:10112]
